A KEGG organism pathway
Organism: Escherichia sp. E4742 (Prokaryotes > Bacteria > Enterobacteria > Escherichia)
Genes are placed on KEGG's reference pathway by orthology. The organism may not use every step.

Reactions
- Propenoyl-CoA <=> 3-Hydroxypropionyl-CoA. 3-Hydroxypropionyl-CoA <=> Propenoyl-CoA + H2O (R03045, EC 4.2.1.17). Catalysed by 3-hydroxyacyl-CoA dehydrogenase / enoyl-CoA hydratase / 3-hydroxybutyryl-CoA epimerase: fadJ (FEM44_01880); 3-hydroxyacyl-CoA dehydrogenase / enoyl-CoA hydratase / 3-hydroxybutyryl-CoA epimerase / enoyl-CoA isomerase: fadB (FEM44_09385).
- beta-Alanine <=> 3-Oxopropanoate. beta-Alanine + 2-Oxoglutarate <=> 3-Oxopropanoate + L-Glutamate (R00908, EC 2.6.1.19). Catalysed by 4-aminobutyrate aminotransferase: FEM44_21610; 4-aminobutyrate aminotransferase / (S)-3-amino-2-methylpropionate transaminase / 5-aminovalerate transaminase: gabT (FEM44_03130).
- beta-Alanine => Pantothenate. ATP + (R)-Pantoate + beta-Alanine <=> AMP + Diphosphate + Pantothenate (R02473, EC 6.3.2.1). Catalysed by pantoate--beta-alanine ligase: panC (FEM44_15145).
- L-Aspartate => beta-Alanine. L-Aspartate <=> beta-Alanine + CO2 (R00489, EC 4.1.1.11, 4.1.1.15). Catalysed by aspartate 1-decarboxylase: panD (FEM44_15135); glutamate decarboxylase: FEM44_08710, FEM44_22535.
- 5,6-Dihydrouracil <=> Uracil. 5,6-Dihydrouracil + NAD+ <=> Uracil + NADH + H+ (R00977, EC 1.3.1.1). Catalysed by dihydropyrimidine dehydrogenase (NAD+) subunit PreT: FEM44_00955; dihydropyrimidine dehydrogenase (NAD+) subunit PreA: preA (FEM44_00960).
- 5,6-Dihydrouracil <=> 3-Ureidopropionate. 5,6-Dihydrouracil + H2O <=> 3-Ureidopropionate (R02269, EC 3.5.2.2). Catalysed by dihydropyrimidinase: hydA (FEM44_04230).
- 4-Aminobutyraldehyde => 4-Aminobutanoate. 4-Aminobutyraldehyde + NAD+ + H2O <=> 4-Aminobutanoate + NADH + H+ (R02549, EC 1.2.1.19). Catalysed by aminobutyraldehyde dehydrogenase: patD (FEM44_22310).

Compounds on the reference map, across all species
Acetyl-CoA; L-Aspartate; Malonyl-CoA; beta-Alanine; Propanoyl-CoA; Uracil; L-Histidine; 3-Oxopropanoate; Spermidine; 4-Aminobutanoate; Malonate; Carnosine; 5,6-Dihydrouracil; 4-Aminobutyraldehyde; Spermine; Propynoate; Pantothenate; Propenoyl-CoA; 1,3-Diaminopropane; 3-Hydroxypropanoate; N-Acetyl-beta-alanine; beta-Alanyl-N(pi)-methyl-L-histidine; beta-Alanyl-CoA; 3-Ureidopropionate; D-4'-Phosphopantothenate; Quinolinate; beta-Alanyl-L-arginine; beta-Alanyl-L-lysine; 3-Aminopropanal; 3-Hydroxypropionyl-CoA; beta-Nitropropanoate; 3-Aminopropiononitrile

Name of this pathway: beta-Alanine metabolism - Escherichia sp. E4742
KEGG pathway esz00410
Class: Metabolism > Metabolism of other amino acids

Related pathways
- Fatty acid biosynthesis; Pyrimidine metabolism; Alanine, aspartate and glutamate metabolism; Arginine and proline metabolism; Cyanoamino acid metabolism; Propanoate metabolism; Pantothenate and CoA biosynthesis
